Phospholipid metabolism in Campylobacter sputorum subsp. sputorum

Class: Lipid metabolism. Proteins placed by automatic annotation (unreviewed entries).

Member: acyl phosphate:glycerol-3-phosphate acyltransferase (EC 2.3.1.275). Genes: plsY (NCTC12475_01459, A0A381DKL1)
  an acyl phosphate + sn-glycerol 3-phosphate = a 1-acyl-sn-glycero-3-phosphate + phosphate [RHEA:34075]
Member: phosphate acyltransferase (EC 2.3.1.274). Genes: plsX (NCTC12475_00840, A0A381DIW7)
  a fatty acyl-[ACP] + phosphate = an acyl phosphate + holo-[ACP] [RHEA:42292]
